Sulfur metabolism in Anopheles melas

Class: Energy metabolism. Proteins placed by automatic annotation (unreviewed entries).

Other members. Genes: AMEC000065 (A0A182TCY0)
